Childhood Absence Epilepsy 5
Mus musculus, Rat Genome Database disease ontology annotations

Identifier: DOID:9006141
Synonyms: ECA5
Parent terms: is a childhood absence epilepsy
Evidence codes: ISO sequence orthology

Genes annotated directly (1):
- Gabrb3 (GABRB3, gamma-aminobutyric acid type A receptor subunit beta 3): ISO from ClinVar PMID:17576681 | susceptibility, ISO from OMIM
